# Protein biosynthesis > organelle machinery > plastidial ribosome > large ribosomal subunit proteome > component psRPL5

Organism: Magnolia biondii
Source: MapMan bin assignment (PLAZA 5.0)

Genes assigned to this bin (1):
- MBI04_g41504_MAGBIO

Identifier: 17.7.2.1.5
Parent bin: Protein biosynthesis > organelle machinery > plastidial ribosome > large ribosomal subunit proteome
